Heme synthesis in Lachnospiraceae nov ERR2221278
Subsystem of AGORA2 Lachnospiraceae nov ERR2221278, a genome-scale metabolic model of Lachnospiraceae nov ERR2221278, version 2.01. It holds 5 reactions and 5 genes.
Reactions are grouped by the subsystem they have in other AGORA2 strains.

reaction | equation | compartment | EC | gene rule | PMID
Coproporphyrinogen Oxidase (O2 Required) | Coproporphyrinogen III + 2 H+ + O2 → 2 CO2 + 2 H2O + Protoporphyrinogen IX | cytoplasm | 1.3.3.3 | ERR2221278.contigs.RAST.CDS.4643 | -
glutamate-1-semialdehyde aminotransferase | L-Glutamate 1-semialdehyde ⇌ 5-Amino-4-oxopentanoate | cytoplasm | 5.4.3.8 | ERR2221278.contigs.RAST.CDS.1635 | -
Porphobilinogen Synthase | 2 5-Amino-4-oxopentanoate → 2 H2O + H+ + Porphobilinogen | cytoplasm | 4.2.1.24 | ERR2221278.contigs.RAST.CDS.1634 | -
Hydroxymethylbilane Synthase | H2O + 4 Porphobilinogen → Hydroxymethylbilane + 4 Ammonium | cytoplasm | 2.5.1.61, 4.3.1.8 | ERR2221278.contigs.RAST.CDS.1632 | -
Uroporphyrinogen-Iii Synthase | Hydroxymethylbilane → H2O + Uroporphyrinogen III | cytoplasm | 4.2.1.75 | ERR2221278.contigs.RAST.CDS.1633 | -